3-chlorocatechol degradation in Sphaerotilus hippei

Class: Aromatic compound metabolism. Proteins placed by automatic annotation (unreviewed entries).

Other members. Genes: C7444_10432 (A0A318H5A0)
